# Fatty acid degradation - Streptomyces durmitorensis
KEGG pathway sdur00071
Organism: Streptomyces durmitorensis (Prokaryotes > Bacteria > Actinomycetota > Streptomyces)
Projected from a reference pathway through KEGG orthologs, so not all of it need apply to this organism.
Class: Metabolism > Lipid metabolism

[beta-Oxidation (module M00087, complete in this genome)]
(1) Palmitoyl-CoA => trans-Hexadec-2-enoyl-CoA. Palmitoyl-CoA + FAD <=> trans-Hexadec-2-enoyl-CoA + FADH2 (R01279, EC 1.3.8.7, 1.3.8.8). Catalysed by acyl-CoA dehydrogenase: M4V62_11625, M4V62_40600, M4V62_06700, M4V62_33350; long-chain-acyl-CoA dehydrogenase: M4V62_07820, M4V62_27015.
(2) trans-Hexadec-2-enoyl-CoA <=> (S)-3-Hydroxyhexadecanoyl-CoA. (S)-3-Hydroxyhexadecanoyl-CoA <=> trans-Hexadec-2-enoyl-CoA + H2O (R04738, EC 4.2.1.17). Catalysed by enoyl-CoA hydratase: M4V62_05190, M4V62_14290; 3-hydroxyacyl-CoA dehydrogenase / enoyl-CoA hydratase / 3-hydroxybutyryl-CoA epimerase: M4V62_07810.
(3) (S)-3-Hydroxyhexadecanoyl-CoA <=> 3-Oxopalmitoyl-CoA. (S)-3-Hydroxyhexadecanoyl-CoA + NAD+ <=> 3-Oxopalmitoyl-CoA + NADH + H+ (R04737, EC 1.1.1.35). Catalysed by 3-hydroxyacyl-CoA dehydrogenase / enoyl-CoA hydratase / 3-hydroxybutyryl-CoA epimerase: M4V62_07810.
(4) 3-Oxopalmitoyl-CoA <=> Tetradecanoyl-CoA + Acetyl-CoA. Tetradecanoyl-CoA + Acetyl-CoA <=> CoA + 3-Oxopalmitoyl-CoA (R03991, EC 2.3.1.16). Catalysed by acetyl-CoA acyltransferase: M4V62_11410, M4V62_29350.
(5) Tetradecanoyl-CoA => trans-Tetradec-2-enoyl-CoA. Tetradecanoyl-CoA + FAD <=> trans-Tetradec-2-enoyl-CoA + FADH2 (R03990, EC 1.3.8.7, 1.3.8.8). Catalysed by acyl-CoA dehydrogenase: M4V62_11625, M4V62_40600, M4V62_06700, M4V62_33350; long-chain-acyl-CoA dehydrogenase: M4V62_07820, M4V62_27015.
(6) trans-Tetradec-2-enoyl-CoA <=> (S)-3-Hydroxytetradecanoyl-CoA. (S)-3-Hydroxytetradecanoyl-CoA <=> trans-Tetradec-2-enoyl-CoA + H2O (R04740, EC 4.2.1.17). Catalysed by enoyl-CoA hydratase: M4V62_05190, M4V62_14290; 3-hydroxyacyl-CoA dehydrogenase / enoyl-CoA hydratase / 3-hydroxybutyryl-CoA epimerase: M4V62_07810.
(7) (S)-3-Hydroxytetradecanoyl-CoA <=> 3-Oxotetradecanoyl-CoA. (S)-3-Hydroxytetradecanoyl-CoA + NAD+ <=> 3-Oxotetradecanoyl-CoA + NADH (R04739, EC 1.1.1.35). Catalysed by 3-hydroxyacyl-CoA dehydrogenase / enoyl-CoA hydratase / 3-hydroxybutyryl-CoA epimerase: M4V62_07810.
(8) 3-Oxotetradecanoyl-CoA <=> Lauroyl-CoA + Acetyl-CoA. Lauroyl-CoA + Acetyl-CoA <=> CoA + 3-Oxotetradecanoyl-CoA (R03858, EC 2.3.1.16). Catalysed by acetyl-CoA acyltransferase: M4V62_11410, M4V62_29350.
(9) Lauroyl-CoA => 2-trans-Dodecenoyl-CoA. Lauroyl-CoA + FAD <=> 2-trans-Dodecenoyl-CoA + FADH2 (R03857, EC 1.3.8.7, 1.3.8.8). Catalysed by acyl-CoA dehydrogenase: M4V62_11625, M4V62_40600, M4V62_06700, M4V62_33350; long-chain-acyl-CoA dehydrogenase: M4V62_07820, M4V62_27015.
(10) 2-trans-Dodecenoyl-CoA <=> (S)-3-Hydroxydodecanoyl-CoA. (S)-3-Hydroxydodecanoyl-CoA <=> 2-trans-Dodecenoyl-CoA + H2O (R04170, EC 4.2.1.17). Catalysed by enoyl-CoA hydratase: M4V62_05190, M4V62_14290; 3-hydroxyacyl-CoA dehydrogenase / enoyl-CoA hydratase / 3-hydroxybutyryl-CoA epimerase: M4V62_07810.
(11) (S)-3-Hydroxydodecanoyl-CoA <=> 3-Oxododecanoyl-CoA. (S)-3-Hydroxydodecanoyl-CoA + NAD+ <=> 3-Oxododecanoyl-CoA + NADH + H+ (R04741, EC 1.1.1.35). Catalysed by 3-hydroxyacyl-CoA dehydrogenase / enoyl-CoA hydratase / 3-hydroxybutyryl-CoA epimerase: M4V62_07810.
(12) 3-Oxododecanoyl-CoA <=> Decanoyl-CoA + Acetyl-CoA. Decanoyl-CoA + Acetyl-CoA <=> CoA + 3-Oxododecanoyl-CoA (R04742, EC 2.3.1.16). Catalysed by acetyl-CoA acyltransferase: M4V62_11410, M4V62_29350.
(13) Decanoyl-CoA => trans-Dec-2-enoyl-CoA. Decanoyl-CoA + FAD <=> trans-Dec-2-enoyl-CoA + FADH2 (R04754, EC 1.3.8.7, 1.3.8.8). Catalysed by acyl-CoA dehydrogenase: M4V62_11625, M4V62_40600, M4V62_06700, M4V62_33350; long-chain-acyl-CoA dehydrogenase: M4V62_07820, M4V62_27015.
(14) trans-Dec-2-enoyl-CoA <=> (S)-Hydroxydecanoyl-CoA. (S)-Hydroxydecanoyl-CoA <=> trans-Dec-2-enoyl-CoA + H2O (R04744, EC 4.2.1.17). Catalysed by enoyl-CoA hydratase: M4V62_05190, M4V62_14290; 3-hydroxyacyl-CoA dehydrogenase / enoyl-CoA hydratase / 3-hydroxybutyryl-CoA epimerase: M4V62_07810.
(15) (S)-Hydroxydecanoyl-CoA <=> 3-Oxodecanoyl-CoA. Reaction R04743. No gene is listed for this step.
(16) 3-Oxodecanoyl-CoA <=> Octanoyl-CoA + Acetyl-CoA. Octanoyl-CoA + Acetyl-CoA <=> CoA + 3-Oxodecanoyl-CoA (R03778, EC 2.3.1.16). Catalysed by acetyl-CoA acyltransferase: M4V62_11410, M4V62_29350.
(17) Octanoyl-CoA => trans-Oct-2-enoyl-CoA. Octanoyl-CoA + FAD <=> trans-Oct-2-enoyl-CoA + FADH2 (R03777, EC 1.3.8.7, 1.3.8.8). Catalysed by acyl-CoA dehydrogenase: M4V62_11625, M4V62_40600, M4V62_06700, M4V62_33350; long-chain-acyl-CoA dehydrogenase: M4V62_07820, M4V62_27015.
(18) trans-Oct-2-enoyl-CoA <=> (S)-3-Hydroxyoctanoyl-CoA. (S)-3-Hydroxyoctanoyl-CoA <=> trans-Oct-2-enoyl-CoA + H2O (R04746, EC 4.2.1.17). Catalysed by enoyl-CoA hydratase: M4V62_05190, M4V62_14290; 3-hydroxyacyl-CoA dehydrogenase / enoyl-CoA hydratase / 3-hydroxybutyryl-CoA epimerase: M4V62_07810.
(19) (S)-3-Hydroxyoctanoyl-CoA <=> 3-Oxooctanoyl-CoA. (S)-3-Hydroxyoctanoyl-CoA + NAD+ <=> 3-Oxooctanoyl-CoA + NADH + H+ (R04745, EC 1.1.1.35). Catalysed by 3-hydroxyacyl-CoA dehydrogenase / enoyl-CoA hydratase / 3-hydroxybutyryl-CoA epimerase: M4V62_07810.
(20) 3-Oxooctanoyl-CoA <=> Hexanoyl-CoA + Acetyl-CoA. Hexanoyl-CoA + Acetyl-CoA <=> CoA + 3-Oxooctanoyl-CoA (R04747, EC 2.3.1.16). Catalysed by acetyl-CoA acyltransferase: M4V62_11410, M4V62_29350.
(21) Hexanoyl-CoA => trans-Hex-2-enoyl-CoA. Hexanoyl-CoA + FAD <=> trans-Hex-2-enoyl-CoA + FADH2 (R04751, EC 1.3.8.7, 1.3.8.8). Catalysed by acyl-CoA dehydrogenase: M4V62_11625, M4V62_40600, M4V62_06700, M4V62_33350; long-chain-acyl-CoA dehydrogenase: M4V62_07820, M4V62_27015.
(22) trans-Hex-2-enoyl-CoA <=> (S)-Hydroxyhexanoyl-CoA. (S)-Hydroxyhexanoyl-CoA <=> trans-Hex-2-enoyl-CoA + H2O (R04749, EC 4.2.1.17). Catalysed by enoyl-CoA hydratase: M4V62_05190, M4V62_14290; 3-hydroxyacyl-CoA dehydrogenase / enoyl-CoA hydratase / 3-hydroxybutyryl-CoA epimerase: M4V62_07810.
(23) (S)-Hydroxyhexanoyl-CoA <=> 3-Oxohexanoyl-CoA. (S)-Hydroxyhexanoyl-CoA + NAD+ <=> 3-Oxohexanoyl-CoA + NADH + H+ (R04748, EC 1.1.1.35). Catalysed by 3-hydroxyacyl-CoA dehydrogenase / enoyl-CoA hydratase / 3-hydroxybutyryl-CoA epimerase: M4V62_07810.
(24) 3-Oxohexanoyl-CoA <=> Butanoyl-CoA + Acetyl-CoA. Acetyl-CoA + Butanoyl-CoA <=> CoA + 3-Oxohexanoyl-CoA (R01177, EC 2.3.1.16, 2.3.1.9). Catalysed by acetyl-CoA C-acetyltransferase: M4V62_38045, M4V62_07815, M4V62_08210, M4V62_14720, M4V62_19275, M4V62_25150, M4V62_29205; acetyl-CoA acyltransferase: M4V62_11410, M4V62_29350.
(25) Butanoyl-CoA => Crotonoyl-CoA. Butanoyl-CoA + FAD <=> FADH2 + Crotonoyl-CoA (R01175, EC 1.3.8.7). Catalysed by acyl-CoA dehydrogenase: M4V62_11625, M4V62_40600, M4V62_06700, M4V62_33350.
(26) Crotonoyl-CoA <=> (S)-3-Hydroxybutanoyl-CoA. (S)-3-Hydroxybutanoyl-CoA <=> Crotonoyl-CoA + H2O (R03026, EC 4.2.1.17). Catalysed by enoyl-CoA hydratase: M4V62_05190, M4V62_14290; 3-hydroxyacyl-CoA dehydrogenase / enoyl-CoA hydratase / 3-hydroxybutyryl-CoA epimerase: M4V62_07810.
(27) (S)-3-Hydroxybutanoyl-CoA <=> Acetoacetyl-CoA. (S)-3-Hydroxybutanoyl-CoA + NAD+ <=> Acetoacetyl-CoA + NADH + H+ (R01975, EC 1.1.1.35). Catalysed by 3-hydroxyacyl-CoA dehydrogenase / enoyl-CoA hydratase / 3-hydroxybutyryl-CoA epimerase: M4V62_07810.
(28) Acetoacetyl-CoA <=> Acetyl-CoA. 2 Acetyl-CoA <=> CoA + Acetoacetyl-CoA (R00238, EC 2.3.1.16, 2.3.1.9). Catalysed by acetyl-CoA C-acetyltransferase: M4V62_38045, M4V62_07815, M4V62_08210, M4V62_14720, M4V62_19275, M4V62_25150, M4V62_29205; acetyl-CoA acyltransferase: M4V62_11410, M4V62_29350.

[Further reactions]
* Hexadecanoic acid <=> Palmitoyl-CoA. ATP + Hexadecanoic acid + CoA <=> AMP + Palmitoyl-CoA + Diphosphate (R01280, EC 6.2.1.3). Catalysed by long-chain-fatty-acid---CoA ligase: M4V62_36045, M4V62_37985, M4V62_06810, M4V62_08740, M4V62_19180, M4V62_19270, M4V62_27235, M4V62_27985, M4V62_30425, M4V62_33340.
* (S)-3-Hydroxybutanoyl-CoA <=> (R)-3-Hydroxybutanoyl-CoA (R03276, EC 5.1.2.3). Catalysed by 3-hydroxyacyl-CoA dehydrogenase / enoyl-CoA hydratase / 3-hydroxybutyryl-CoA epimerase: M4V62_07810.
* Glutaryl-CoA => Crotonoyl-CoA. Glutaryl-CoA + FAD <=> FADH2 + Crotonoyl-CoA + CO2 (R02487, EC 1.3.8.6). Catalysed by glutaryl-CoA dehydrogenase: M4V62_36610, M4V62_32870.
* Primary alcohol <=> Aldehyde. Primary alcohol + NAD+ <=> Aldehyde + NADH + H+ (R00623, EC 1.1.1.1). Catalysed by S-(hydroxymethyl)glutathione dehydrogenase / alcohol dehydrogenase: M4V62_29385, M4V62_33225; acetaldehyde dehydrogenase / alcohol dehydrogenase: adhE (M4V62_32930); alcohol dehydrogenase, propanol-preferring: M4V62_05135.
* Aldehyde <=> Fatty acid. Aldehyde + NAD+ + H2O <=> Fatty acid + NADH + H+ (R00631, EC 1.2.1.3). Catalysed by aldehyde dehydrogenase (NAD+): M4V62_36135, M4V62_40005, M4V62_17155, M4V62_20090, M4V62_29245, M4V62_33220.
* Fatty acid => alpha-Hydroxy fatty acid. [Reduced NADPH---hemoprotein reductase] + Fatty acid + Oxygen <=> alpha-Hydroxy fatty acid + [Oxidized NADPH---hemoprotein reductase] + H2O (R04121, EC 1.14.14.1). Catalysed by cytochrome P450 / NADPH-cytochrome P450 reductase: M4V62_36170.
* Oxidized rubredoxin => Reduced rubredoxin. 2 Reduced rubredoxin + NAD+ + H+ <=> 2 Oxidized rubredoxin + NADH (R02000, EC 1.18.1.3). Catalysed by 3-phenylpropionate/trans-cinnamate dioxygenase ferredoxin reductase component: M4V62_28555, M4V62_30560.

[Compounds on the reference map, across all species]
CoA; Acetyl-CoA; Aldehyde; Butanoyl-CoA; Palmitoyl-CoA; Fatty acid; Primary alcohol; Acyl-carrier protein; Hexadecanoic acid; Acetoacetyl-CoA; Reduced rubredoxin; Oxidized rubredoxin; Glutarate; Hexadecanal; Glutaryl-CoA; Long-chain fatty acid; 1-Hexadecanol; Crotonoyl-CoA; (S)-3-Hydroxybutanoyl-CoA; Alkane; Lauroyl-CoA; Octanoyl-CoA; Tetradecanoyl-CoA; L-Palmitoylcarnitine; 2-trans-Dodecenoyl-CoA; omega-Hydroxy fatty acid; (R)-3-Hydroxybutanoyl-CoA; alpha-Hydroxy fatty acid; (S)-3-Hydroxyhexadecanoyl-CoA; 3-Oxopalmitoyl-CoA; (S)-3-Hydroxytetradecanoyl-CoA; 3-Oxotetradecanoyl-CoA; (S)-3-Hydroxydodecanoyl-CoA; 3-Oxododecanoyl-CoA; (S)-Hydroxydecanoyl-CoA; 3-Oxodecanoyl-CoA; (S)-3-Hydroxyoctanoyl-CoA; 3-Oxooctanoyl-CoA; (S)-Hydroxyhexanoyl-CoA; 3-Oxohexanoyl-CoA; Hexanoyl-CoA; trans-Hex-2-enoyl-CoA; trans-Hexadec-2-enoyl-CoA; trans-Tetradec-2-enoyl-CoA; Decanoyl-CoA; trans-Dec-2-enoyl-CoA; trans-Oct-2-enoyl-CoA; trans,cis-Lauro-2,6-dienoyl-CoA; cis,cis-3,6-Dodecadienoyl-CoA; Long-chain acyl-[acyl-carrier protein]

[Modules complete in this genome]
* beta-Oxidation, acyl-CoA synthesis (M00086)
* beta-Oxidation (M00087)

[Related pathways]
* Citrate cycle (TCA cycle); Fatty acid biosynthesis; Glycerolipid metabolism; Glyoxylate and dicarboxylate metabolism; Butanoate metabolism
